Organism: Clostridium thermosuccinogenes. Proteins placed by automatic annotation (unreviewed entries).

Sub-pathway: FAD from FMN
Step 1 of 1: FAD synthase (EC 2.7.7.2); riboflavin kinase (EC 2.7.1.26). Genes: ribF (CDQ84_02970, A0A2K2FQQ5)
  FMN + ATP + H(+) = FAD + diphosphate [RHEA:17237]
  riboflavin + ATP = FMN + ADP + H(+) [RHEA:14357]

Pathway: FAD biosynthesis (cofactor biosynthesis) in Clostridium thermosuccinogenes.
